AMP biosynthesis via de novo pathway in Sulfurivirga caldicuralii

Class: Purine metabolism. Proteins placed by automatic annotation (unreviewed entries).

Sub-pathway: AMP from IMP
Step 1 of 2: adenylosuccinate synthase (EC 6.3.4.4). Genes: purA (SAMN05443662_0874, A0A1N6F1N9)
  IMP + L-aspartate + GTP = N(6)-(1,2-dicarboxyethyl)-AMP + GDP + phosphate + 2 H(+) [RHEA:15753]
Step 2 of 2: adenylosuccinate lyase (EC 4.3.2.2). Genes: SAMN05443662_1037 (A0A1N6FDM6)
  (2S)-2-[5-amino-1-(5-phospho-beta-D-ribosyl)imidazole-4-carboxamido]succinate = 5-amino-1-(5-phospho-beta-D-ribosyl)imidazole-4-carboxamide + fumarate [RHEA:23920]
  N(6)-(1,2-dicarboxyethyl)-AMP = fumarate + AMP [RHEA:16853]
